Betaine biosynthesis via choline pathway in Acinetobacter venetianus RAG-1 = CIP 110063

Class: Amine and polyamine biosynthesis. Proteins placed by automatic annotation (unreviewed entries).

Sub-pathway: betaine from betaine aldehyde
Step 1 of 1: betaine-aldehyde dehydrogenase (EC 1.2.1.8); choline dehydrogenase (EC 1.1.99.1). Genes: betA (F959_02914, N8ZRJ4)
  betaine aldehyde + NAD(+) + H2O = glycine betaine + NADH + 2 H(+) [RHEA:15305]
  choline + A = betaine aldehyde + AH2 [RHEA:17433]
Step 1 of 1: betaine-aldehyde dehydrogenase (EC 1.2.1.8). Genes: betB (F959_02913, N8ZX68)
  betaine aldehyde + NAD(+) + H2O = glycine betaine + NADH + 2 H(+) [RHEA:15305]
  betaine aldehyde + NADP(+) + H2O = glycine betaine + NADPH + 2 H(+) [RHEA:30067]

Not placed at a step:
Other members. Genes: betI (F959_02912, N8YHU8)
